Pathway: Cysteine and methionine metabolism - Clostridium cf. saccharolyticum K10
KEGG pathway cso00270
Organism: Clostridium cf. saccharolyticum K10 (Prokaryotes > Bacteria > Clostridia > Lacrimispora)
Derived from the reference map by orthology, which does not show that the pathway is active here.
Class: Metabolism > Amino acid metabolism

Cysteine and methionine are sulfur-containing amino acids. Cysteine is synthesized from serine through different pathways in different organism groups. In bacteria and plants, cysteine is converted from serine (via acetylserine) by transfer of hydrogen sulfide. In animals, methionine-derived homocysteine is used as sulfur source and its condensation product with serine (cystathionine) is converted to cysteine. Cysteine is metabolized to pyruvate in multiple routes. Methionine is an essential amino acid, which animals cannot synthesize. In bacteria and plants, methionine is synthesized from aspartate. S-Adenosylmethionine (SAM), synthesized from methionine and ATP, is a methyl group donor in many important transfer reactions including DNA methylation for regulation of gene expression. SAM may also be used to regenerate methionine in the methionine salvage pathway.

Cysteine biosynthesis, serine => cysteine (module M00021, complete in this genome)
1) L-Serine <=> O-Acetyl-L-serine. L-Serine + Acetyl-CoA <=> O-Acetyl-L-serine + CoA (R00586, EC 2.3.1.30). Catalysed by serine O-acetyltransferase: CLS_10780.
2) O-Acetyl-L-serine + Hydrogen sulfide => L-Cysteine. O-Acetyl-L-serine + Hydrogen sulfide <=> L-Cysteine + Acetate (R00897, EC 2.5.1.47). Catalysed by cysteine synthase: CLS_00360.

Methionine biosynthesis, aspartate => homoserine => methionine (module M00017, partly present)
1) L-Aspartate => 4-Phospho-L-aspartate. ATP + L-Aspartate <=> ADP + 4-Phospho-L-aspartate (R00480, EC 2.7.2.4). Catalysed by aspartate kinase: CLS_37270.
2) 4-Phospho-L-aspartate => L-Aspartate 4-semialdehyde. L-Aspartate 4-semialdehyde + Orthophosphate + NADP+ <=> 4-Phospho-L-aspartate + NADPH + H+ (R02291, EC 1.2.1.11). Catalysed by aspartate-semialdehyde dehydrogenase: CLS_27950.
3) L-Aspartate 4-semialdehyde <=> L-Homoserine. L-Homoserine + NAD+ <=> L-Aspartate 4-semialdehyde + NADH + H+ (R01773, EC 1.1.1.3). Catalysed by homoserine dehydrogenase: CLS_37260. Alternatively: L-Homoserine + NADP+ <=> L-Aspartate 4-semialdehyde + NADPH + H+ (R01775, EC 1.1.1.3). Catalysed by homoserine dehydrogenase: CLS_37260.
4) L-Homoserine <=> O-Succinyl-L-homoserine. Succinyl-CoA + L-Homoserine <=> CoA + O-Succinyl-L-homoserine (R01777, EC 2.3.1.46). Catalysed by homoserine O-succinyltransferase/O-acetyltransferase: CLS_03460.
5) O-Succinyl-L-homoserine => L-Cystathionine. Reaction R03260. No gene is listed for this step.
6) From the product of step 3: L-Homoserine => O-Phospho-L-homoserine. Reaction R01771. No gene is listed for this step.
7) O-Phospho-L-homoserine => L-Cystathionine. Reaction R13363. No gene is listed for this step.
8) L-Cystathionine => L-Homocysteine. L-Cystathionine + H2O <=> L-Homocysteine + Ammonia + Pyruvate (R01286, EC 4.4.1.13). Catalysed by cysteine-S-conjugate beta-lyase: CLS_09920, CLS_24430, CLS_35470.
9) L-Homocysteine => L-Methionine. 5-Methyltetrahydrofolate + L-Homocysteine <=> Tetrahydrofolate + L-Methionine (R00946, EC 2.1.1.13). Catalysed by 5-methyltetrahydrofolate--homocysteine methyltransferase: CLS_19140.

Further reactions
S-Adenosyl-L-methionine => S-Adenosylmethioninamine. S-Adenosyl-L-methionine + H+ <=> S-Adenosylmethioninamine + CO2 (R00178, EC 4.1.1.50). Catalysed by S-adenosylmethionine decarboxylase: CLS_12050.
S-Adenosylmethioninamine => 5'-Methylthioadenosine. S-Adenosylmethioninamine + Putrescine <=> 5'-Methylthioadenosine + Spermidine (R01920, EC 2.5.1.16). Catalysed by spermidine synthase: CLS_12070.
5'-Methylthioadenosine => 5-Methylthio-D-ribose. 5'-Methylthioadenosine + H2O <=> Adenine + 5-Methylthio-D-ribose (R01401, EC 3.2.2.9). Catalysed by adenosylhomocysteine nucleosidase: CLS_00180, CLS_07390.
5'-Methylthioadenosine => S-Methyl-5-thio-D-ribose 1-phosphate. 5'-Methylthioadenosine + Orthophosphate <=> Adenine + S-Methyl-5-thio-D-ribose 1-phosphate (R01402, EC 2.4.2.28). Catalysed by purine-nucleoside/S-methyl-5'-thioadenosine phosphorylase / adenosine deaminase: CLS_25350.
S-Adenosyl-L-homocysteine => S-Ribosyl-L-homocysteine. S-Adenosyl-L-homocysteine + H2O <=> S-Ribosyl-L-homocysteine + Adenine (R00194, EC 3.2.2.9). Catalysed by adenosylhomocysteine nucleosidase: CLS_00180, CLS_07390.
S-Ribosyl-L-homocysteine => L-Homocysteine. S-Ribosyl-L-homocysteine <=> (S)-4,5-Dihydroxypentane-2,3-dione + L-Homocysteine (R01291, EC 4.4.1.21). Catalysed by S-ribosylhomocysteine lyase: CLS_12680.
Methanethiol => L-Methionine. O-Acetyl-L-homoserine + Methanethiol <=> L-Methionine + Acetate (R00651, EC 2.5.1.49). Catalysed by O-acetylhomoserine (thiol)-lyase: CLS_27330.
5'-Methylthioadenosine => 5'-S-Methyl-5'-thioinosine. 5'-Methylthioadenosine + H2O <=> 5'-S-Methyl-5'-thioinosine + Ammonia (R09660, EC 3.5.4.31). Catalysed by 5-methylthioadenosine/S-adenosylhomocysteine deaminase: CLS_24630.
S-Inosyl-L-homocysteine => S-Adenosyl-L-homocysteine. S-Adenosyl-L-homocysteine + H2O <=> S-Inosyl-L-homocysteine + Ammonia (R00193, EC 3.5.4.28). Catalysed by 5-methylthioadenosine/S-adenosylhomocysteine deaminase: CLS_24630.
L-Homoserine => O-Acetyl-L-homoserine. Acetyl-CoA + L-Homoserine <=> CoA + O-Acetyl-L-homoserine (R01776, EC 2.3.1.31). Catalysed by homoserine O-succinyltransferase/O-acetyltransferase: CLS_03460.
O-Acetyl-L-homoserine => L-Homocysteine. O-Acetyl-L-homoserine + Hydrogen sulfide <=> L-Homocysteine + Acetate (R01287, EC 2.5.1.49). Catalysed by O-acetylhomoserine (thiol)-lyase: CLS_27330.
O-Acetyl-L-homoserine => L-Homocysteine. O-Acetyl-L-homoserine + Thiosulfate + Thioredoxin + H+ <=> L-Homocysteine + Sulfite + Thioredoxin disulfide + Acetate (R02026). Catalysed by O-acetylhomoserine (thiol)-lyase: CLS_27330.
2-Oxobutanoate <=> (S)-2-Aminobutanoate. (S)-2-Aminobutanoate + 2-Oxoglutarate <=> 2-Oxobutanoate + L-Glutamate (R10991, EC 2.6.1.42). Catalysed by branched-chain amino acid aminotransferase: CLS_28610.
L-Cysteine <=> Pyruvate. L-Cysteine + H2O <=> Hydrogen sulfide + Pyruvate + Ammonia (R00782, EC 4.4.1.13). Catalysed by cysteine-S-conjugate beta-lyase: CLS_09920, CLS_24430, CLS_35470.
3-Sulfino-L-alanine => 3-Sulfinylpyruvate. 3-Sulfino-L-alanine + 2-Oxoglutarate <=> 3-Sulfinylpyruvate + L-Glutamate (R02619, EC 2.6.1.1). Catalysed by aspartate aminotransferase: CLS_03340.
Mercaptopyruvate => 3-Mercaptolactate. 3-Mercaptolactate + NAD+ <=> Mercaptopyruvate + NADH + H+ (R03104, EC 1.1.1.27). Catalysed by L-lactate dehydrogenase: CLS_16160.
L-Cysteine <=> Mercaptopyruvate. L-Cysteine + 2-Oxoglutarate <=> Mercaptopyruvate + Glutamate (R00896, EC 2.6.1.1). Catalysed by aspartate aminotransferase: CLS_03340.
L-Cysteate <=> 3-Sulfopyruvate. L-Cysteate + 2-Oxoglutarate <=> 3-Sulfopyruvate + L-Glutamate (R02433, EC 2.6.1.1). Catalysed by aspartate aminotransferase: CLS_03340.
L-Cystine => Thiocysteine. L-Cystine + H2O <=> Pyruvate + Ammonia + Thiocysteine (R02408, EC 4.4.1.13). Catalysed by cysteine-S-conjugate beta-lyase: CLS_09920, CLS_24430, CLS_35470.
L-Serine => Dehydroalanine. L-Serine <=> Dehydroalanine + H2O (R00590, EC 4.3.1.17). Catalysed by L-serine dehydratase: CLS_04440, CLS_04450, CLS_30580, CLS_30590.
O-Phospho-L-serine <=> 3-Phosphonooxypyruvate. O-Phospho-L-serine + 2-Oxoglutarate <=> 3-Phosphonooxypyruvate + L-Glutamate (R04173, EC 2.6.1.52). Catalysed by phosphoserine aminotransferase: CLS_14100.
3-Phosphonooxypyruvate <=> 3-Phospho-D-glycerate. 3-Phospho-D-glycerate + NAD+ <=> 3-Phosphonooxypyruvate + NADH + H+ (R01513, EC 1.1.1.95). Catalysed by D-3-phosphoglycerate dehydrogenase / 2-oxoglutarate reductase: CLS_00480, CLS_14110, CLS_16040.
O-Phospho-L-serine => L-Cysteine. O-Phospho-L-serine + Hydrogen sulfide <=> L-Cysteine + Orthophosphate (R07274, EC 2.5.1.47). Catalysed by cysteine synthase: CLS_00360.

Compounds on the reference map, across all species
S-Adenosyl-L-methionine; S-Adenosyl-L-homocysteine; Pyruvate; L-Alanine; L-Aspartate; Glutathione; Sulfate; L-Serine; L-Methionine; Sulfite; L-Cysteine; 2-Oxobutanoate; L-Homocysteine; 5'-Methylthioadenosine; 3-Phospho-D-glycerate; L-Homoserine; Hydrogen sulfide; Methanethiol; L-Aspartate 4-semialdehyde; L-Cystine; L-Cysteate; 3-Sulfino-L-alanine; D-Cysteine; Mercaptopyruvate; O-Acetyl-L-serine; O-Phospho-L-serine; O-Acetyl-L-homoserine; O-Succinyl-L-homoserine; S-Adenosylmethioninamine; 4-Methylthio-2-oxobutanoic acid; 1-Aminocyclopropane-1-carboxylate; L-Homocystine; Thiocysteine; Dehydroalanine; L-Cystathionine; (S)-2-Aminobutanoate; L-Methionine S-oxide; 4-Phospho-L-aspartate; 5-Methylthio-D-ribose; N-Formylmethionine; 3-Phosphonooxypyruvate; S-Inosyl-L-homocysteine; S-Ribosyl-L-homocysteine; S-Methyl-5-thio-D-ribose 1-phosphate; S-Methyl-5-thio-D-ribulose 1-phosphate; Nicotianamine; Aminoacyl-L-methionine; S-Glutathionyl-L-cysteine; 3-Sulfinylpyruvate; 3-Sulfopyruvate; 3-Mercaptolactate; S-Sulfo-L-cysteine; Ethylene; 3-(Methylthio)propanoate; Sulfur dioxide; 1-Deoxy-D-xylulose 5-phosphate; HSO3-; (S)-3-Sulfolactate; (2R)-3-Sulfolactate; 1,2-Dihydroxy-5-(methylthio)pent-1-en-3-one; 2,3-Diketo-5-methylthiopentyl-1-phosphate; 2-Hydroxy-3-keto-5-methylthiopentenyl-1-phosphate; N-Acyl-L-homoserine lactone; 5'-S-Methyl-5'-thioinosine; gamma-L-Glutamyl-L-2-aminobutyrate; Ophthalmate; S-Methyl-1-thio-D-xylulose 5-phosphate

Modules complete in this genome
Cysteine biosynthesis, serine => cysteine (M00021)

Related pathways
Glycolysis / Gluconeogenesis; Alanine, aspartate and glutamate metabolism; Glycine, serine and threonine metabolism; Valine, leucine and isoleucine biosynthesis; Taurine and hypotaurine metabolism; Glutathione metabolism; Pyruvate metabolism; Propanoate metabolism; Pantothenate and CoA biosynthesis; Terpenoid backbone biosynthesis; Sulfur metabolism
